Organism: Geodermatophilus obscurus. Proteins placed by automatic annotation (unreviewed entries).

Sub-pathway: L-seryl-tRNA(Sec) from L-serine and tRNA(Sec)
Step 1 of 1: serine--tRNA ligase (EC 6.1.1.11). Genes: serS (SAMN05660359_01316, A0A1I5EBT8)
  tRNA(Sec) + L-serine + ATP = L-seryl-tRNA(Sec) + AMP + diphosphate + H(+) [RHEA:42580]
  tRNA(Ser) + L-serine + ATP = L-seryl-tRNA(Ser) + AMP + diphosphate + H(+) [RHEA:12292]

Sub-pathway: selenocysteinyl-tRNA(Sec) from L-seryl-tRNA(Sec) (bacterial route)
Step 1 of 1: L-seryl-tRNA(Sec) selenium transferase (EC 2.9.1.1). Genes: selA (SAMN05660359_04619, A0A1I5IIA1)
  L-seryl-tRNA(Sec) + selenophosphate + H(+) = L-selenocysteinyl-tRNA(Sec) + phosphate [RHEA:22728]

Pathway: selenocysteinyl-tRNA(Sec) biosynthesis (aminoacyl-trna biosynthesis) in Geodermatophilus obscurus.
